Hydroxycinnamic acid serotonin amides biosynthesis

Organism: Picea abies
Source: Plant Reactome R-PAB-1119344; GO: obsolete serotonin biosynthetic process from L-tryptophan (GO:0006587)

Inferred computationally, by protein orthology, from the curated rice pathway; names of forms and residue numbers follow that pathway's proteins.

Parent pathway: Secondary metabolism

Steps in order:

Reaction 1: tryptamine+NAD(P)H+H++O2->serotonin+NAD(P)++H2
Equation: tryptamine + NAD(P)H + H+ + O2 => 5HT + NAD(P)+ + H2
Location: cytosol
Catalysed by: Homologues of Tryptamine 5-hydroxylase (LOC_OS07G19210.1), oxidoreductase activity, acting on paired donors, with incorporation or reduction of molecular oxygen, NAD(P)H as one donor, and incorporation of one atom of oxygen (EC 1.14.13)
Where:
  NAD(P)H = any of NADH, NADPH
  5HT = serotonin(1+)
  NAD(P)+ = any of NAD+, NADP+
  H2 = dihydrogen
  Homologues of Tryptamine 5-hydroxylase (LOC_OS07G19210.1) = any of MA_9169998g0010, MA_126854g0010, MA_134595g0010, MA_59840g0010, MA_181562g0010, MA_83753g0010, MA_166142g0010, MA_353950g0010, MA_10433066g0010, MA_95625g0010, MA_10432870g0020, MA_10428374g0010
Next: step 2, step 3, step 5, step 4

Reaction 2: serotonin+caffeoyl-CoA->H++caffeoylserotonin+coenzyme A
Equation: 5HT + caffeoyl-CoA => H+ + caffeoylserotonin + CoA-SH
Location: cytosol
Catalysed by: MA_90403g0010, hydroxycinnamoyltransferase activity
Where:
  CoA-SH = coenzyme A(4-)

Reaction 3: feruloyl-CoA+serotonin->H++feruloylserotonin+coenzyme A
Equation: feruloyl-CoA + 5HT => H+ + feruloylserotonin + CoA-SH
Location: cytosol
Where:
  feruloyl-CoA = trans-feruloyl-CoA

Reaction 4: 4-coumaroyl-CoA+serotonin->H++p-coumaroylserotonin+coenzyme A
Equation: 4-coumaroyl-CoA + 5HT => H+ + p-coumaroylserotonin + CoA-SH
Location: cytosol

Reaction 5: serotonin+(E)-cinnamoyl-CoA->H++cinnamoylserotonin+coenzyme A
Equation: 5HT + (E)-cinnamoyl-CoA => H+ + cinnamoylserotonin + CoA-SH
Location: cytosol

Genes (13): MA_10428374g0010, MA_10432870g0020, MA_10433066g0010, MA_126854g0010, MA_134595g0010, MA_166142g0010, MA_181562g0010, MA_353950g0010, MA_59840g0010, MA_83753g0010, MA_90403g0010, MA_9169998g0010, MA_95625g0010